UMP biosynthesis via salvage pathway in Vandammella animalimorsus

Class: Pyrimidine metabolism. Proteins placed by automatic annotation (unreviewed entries).

Sub-pathway: UMP from uracil
Step 1 of 1: uracil phosphoribosyltransferase (EC 2.4.2.9). Genes: upp (CK625_02905, A0A2A2ARY5)
  UMP + diphosphate = 5-phospho-alpha-D-ribose 1-diphosphate + uracil [RHEA:13017]
